Pathway: DNA replication - Herbaspirillum sp. meg3
KEGG pathway hee03030
Organism: Herbaspirillum sp. meg3 (Prokaryotes > Bacteria > Betaproteobacteria > Herbaspirillum)
Derived from the reference map by orthology, which does not show that the pathway is active here.
Class: Genetic Information Processing > Replication and repair

Genes
* hmeg3_07060: DNA polymerase III subunit epsilon [K02342; EC 2.7.7.7]
* hmeg3_10280: DNA polymerase III subunit epsilon [K02342; EC 2.7.7.7]
* hmeg3_18925: DNA polymerase III subunit alpha [K02337; EC 2.7.7.7]
* hmeg3_17920: DNA polymerase III subunit gamma/tau [K02343; EC 2.7.7.7]
* holB (hmeg3_10330): DNA polymerase III subunit delta' [K02341; EC 2.7.7.7]
* hmeg3_20490: DNA polymerase III subunit delta [K02340; EC 2.7.7.7]
* hmeg3_17605: DNA polymerase III subunit chi [K02339; EC 2.7.7.7]
* hmeg3_24270: DNA polymerase III subunit beta [K02338; EC 2.7.7.7]
* hmeg3_08400: replicative DNA helicase [K02314; EC 5.6.2.3]
* hmeg3_19490: DNA primase [K02316; EC 2.7.7.101]
* hmeg3_04090: single-stranded DNA-binding protein [K03111]
* hmeg3_07055: ribonuclease HI [K03469; EC 3.1.26.4]
* hmeg3_10005: ribonuclease HII [K03470; EC 3.1.26.4]
* hmeg3_21445: DNA polymerase I [K02335; EC 2.7.7.7]
* hmeg3_09885: DNA ligase (NAD(+)) LigA [K01972; EC 6.5.1.2]
